Organism: Caenimonas koreensis DSM 17982. Proteins placed by automatic annotation (unreviewed entries).

Sub-pathway: 3-deoxy-D-manno-octulosonate from D-ribulose 5-phosphate
Step 2 of 3: 3-deoxy-8-phosphooctulonate synthase (EC 2.5.1.55). Genes: kdsA (GHT07_16890, A0A844AX53)
  D-arabinose 5-phosphate + phosphoenolpyruvate + H2O = 3-deoxy-alpha-D-manno-2-octulosonate-8-phosphate + phosphate [RHEA:14053]

Pathway: 3-deoxy-D-manno-octulosonate biosynthesis (carbohydrate biosynthesis) in Caenimonas koreensis DSM 17982.
